Thbs4
Organism: Rattus norvegicus (translated from human by orthology)
Modification: phosphorylation
Evidence: text mining, prediction, high-throughput screens or automatic expansion of pathway diagrams; not curated as such by hand; the effect may be indirect

Proteins and sites reported downstream:
Hsf1: Ser326 [REACH; PMID 33407730]